Organism: Thermodesulfobium narugense DSM 14796, genome GCF_000212395.1 (Clostridia); 7 of 16 orthologous groups of one pathway present.

- RpoA, DNA-directed RNA polymerase, alpha subunit/40 kD subunit (COG0202): THENA_RS02675 (WP_013755898.1, 341 aa)
- RpoB, DNA-directed RNA polymerase, beta subunit/140 kD subunit (COG0085): THENA_RS06665 (WP_013756638.1, 1100 aa)
- RpoC, DNA-directed RNA polymerase, beta' subunit/160 kD subunit (COG0086): THENA_RS06660 (WP_281054589.1, 1457 aa)
- RpoD, DNA-directed RNA polymerase, sigma subunit (sigma70/sigma32) (COG0568): THENA_RS03610 (WP_013756073.1, 356 aa)
- RpoE, DNA-directed RNA polymerase specialized sigma subunit, sigma24 family (COG1595): THENA_RS06075 (WP_013756525.1, 184 aa)
- RpoZ, DNA-directed RNA polymerase, subunit K/omega (COG1758): THENA_RS03995 (WP_013756146.1, 63 aa)
- FliA, DNA-directed RNA polymerase specialized sigma subunit (COG1191): THENA_RS00045 (WP_013755392.1, 223 aa)
Not found in this genome: RpoE (COG3343), RpoEps (COG5503), RpoF (COG1460), RpoN (COG1508), RPB5 (COG2012), RPB7 (COG1095), RPB9 (COG1594), RPB11 (COG1761), RPC10 (COG1996)

Pathway or system: RNA polymerase.
